A KEGG organism pathway
Organism: Maribacter litopenaei (Prokaryotes > Bacteria > Bacteroidota > Maribacter)
Genes are placed on KEGG's reference pathway by orthology. The organism may not use every step.
Only part of this genome's gene assignments is listed here.

## Genes
  dnaN (NYZ99_07425): DNA polymerase III subunit beta [K02338; EC 2.7.7.7]
  ssb (NYZ99_18245): single-strand DNA-binding protein [K03111]
  NYZ99_09835: DNA mismatch repair protein MutS [K07456]

The pathway described above: Mismatch repair - Maribacter litopenaei
KEGG pathway mlio03430
Class: Genetic Information Processing > Replication and repair

DNA mismatch repair (MMR) is a highly conserved biological pathway that plays a key role in maintaining genomic stability. MMR corrects DNA mismatches generated during DNA replication, thereby preventing mutations from becoming permanent in dividing cells. MMR also suppresses homologous recombination and was recently shown to play a role in DNA damage signaling. Defects in MMR are associated with genome-wide instability, predisposition to certain types of cancer including HNPCC, resistance to certain chemotherapeutic agents, and abnormalities in meiosis and sterility in mammalian systems. The Escherichia coli MMR pathway has been extensively studied and is well characterized. In E. coli, the mismatch-activated MutS-MutL-ATP complex licenses MutH to incise the nearest unmethylated GATC sequence. UvrD and an exonuclease generate a gap. This gap is filled by pol III and DNA ligase. The GATC sites are then methylated by Dam. Several human MMR proteins have been identified based on their homology to E. coli MMR proteins. These include human homologs of MutS and MutL. Although E. coli MutS and MutL proteins are homodimers, human MutS and MutL homologs are heterodimers. The role of hemimethylated dGATC sites as a signal for strand discrimination is not conserved from E. coli to human. Human MMR is presumed to be nick-directed in vivo, and is thought to discriminate daughter and template strands using a strand-specific nick.
